Organism: Rhodobacter sphaeroides 2.4.1
Source: GCF_000012905Cyc 28.1 (computationally predicted pathway/genome database)

Reaction steps:
1. D-ribose 5-phosphate + ATP => H+ + 5-phospho-α-D-ribose 1-diphosphate + AMP (EC 2.7.6.1)
   enzyme: Phosphoribosyl pyrophosphate synthetase, encoded by prsA (RSP_2301)

Genes (1): prsA

This is the pathway PRPP biosynthesis

Identifier: PWY0-662
Synonyms: 5-phosphoribosyl 1-pyrophosphate biosynthesis
Pathway class: Sugar Phosphate Biosynthesis
Evidence: computational
